Organism: Calamus simplicifolius
Source: MapMan bin assignment (PLAZA 5.0)

Genes assigned to this bin (1):
- CALSI_Maker00011981

MapMan bin: RNA processing > organelle machinery > RNA modification > C-to-U RNA editing > PPR-type RNA editing factor activities > RNA editing factor (MEF32)
Identifier: 16.11.3.3.4.29
Parent bin: RNA processing > organelle machinery > RNA modification > C-to-U RNA editing > PPR-type RNA editing factor activities
